A KEGG organism pathway
Organism: Thermococcus camini (Prokaryotes > Archaea > Methanobacteriota > Thermococcus)
Projected from a reference pathway through KEGG orthologs, so not all of it need apply to this organism.

[Reactions]
* sn-Glycero-3-phosphocholine => sn-Glycerol 3-phosphate + Choline. sn-Glycero-3-phosphocholine + H2O <=> Choline + sn-Glycerol 3-phosphate (R01030, EC 3.1.4.46). Catalysed by glycerophosphoryl diester phosphodiesterase: TIRI35C_0638, TIRI35C_0639.
* Glycerone phosphate => sn-Glycerol 1-phosphate. sn-Glycerol 1-phosphate + NAD+ <=> Glycerone phosphate + NADH + H+ (R05679, EC 1.1.1.261). Catalysed by glycerol-1-phosphate dehydrogenase [NAD(P)+]: egsA (TIRI35C_1500).
* sn-Glycerol 1-phosphate => 3-(O-Geranylgeranyl)-sn-glycerol 1-phosphate. Geranylgeranyl diphosphate + sn-Glycerol 1-phosphate <=> Diphosphate + 3-(O-Geranylgeranyl)-sn-glycerol 1-phosphate (R04158, EC 2.5.1.41). Catalysed by phosphoglycerol geranylgeranyltransferase: TIRI35C_1523.
* 3-(O-Geranylgeranyl)-sn-glycerol 1-phosphate => 2,3-Bis-(O-geranylgeranyl)-sn-glycerol 1-phosphate. Geranylgeranyl diphosphate + 3-(O-Geranylgeranyl)-sn-glycerol 1-phosphate <=> Diphosphate + 2,3-Bis-(O-geranylgeranyl)-sn-glycerol 1-phosphate (R04520, EC 2.5.1.42). Catalysed by geranylgeranylglycerol-phosphate geranylgeranyltransferase: TIRI35C_0314.
* 2,3-Bis-(O-geranylgeranyl)-sn-glycerol 1-phosphate => CDP-2,3-bis-(O-geranylgeranyl)-sn-glycerol. CTP + 2,3-Bis-(O-geranylgeranyl)-sn-glycerol 1-phosphate <=> Diphosphate + CDP-2,3-bis-(O-geranylgeranyl)-sn-glycerol (R08966, EC 2.7.7.67). Catalysed by CDP-2,3-bis-(O-geranylgeranyl)-sn-glycerol synthase: carS (TIRI35C_2131).
* 2,3-Bis-(O-geranylgeranyl)-sn-glycerol 1-phosphate => 2,3-Bis-(O-phytanyl)-sn-glycerol 1-phosphate. 2,3-Bis-(O-phytanyl)-sn-glycerol 1-phosphate + 8 NAD+ <=> 2,3-Bis-(O-geranylgeranyl)-sn-glycerol 1-phosphate + 8 NADH + 8 H+ (R10325, EC 1.3.1.101). Catalysed by digeranylgeranylglycerophospholipid reductase: TIRI35C_0673.
* 2,3-Bis-(O-geranylgeranyl)-sn-glycerol 1-phosphate => 2,3-Bis-(O-phytanyl)-sn-glycerol 1-phosphate. 2,3-Bis-(O-phytanyl)-sn-glycerol 1-phosphate + 8 NADP+ <=> 2,3-Bis-(O-geranylgeranyl)-sn-glycerol 1-phosphate + 8 NADPH + 8 H+ (R10326, EC 1.3.1.101). Catalysed by digeranylgeranylglycerophospholipid reductase: TIRI35C_0673.
* 2,3-Bis-(O-geranylgeranyl)-sn-glycerol 1-phosphate => 2,3-Bis-(O-phytanyl)-sn-glycerol 1-phosphate. 2,3-Bis-(O-phytanyl)-sn-glycerol 1-phosphate + Acceptor <=> 2,3-Bis-(O-geranylgeranyl)-sn-glycerol 1-phosphate + Reduced acceptor (R10331, EC 1.3.7.11). Catalysed by digeranylgeranylglycerophospholipid reductase: TIRI35C_0673.
* Glycerone phosphate => sn-Glycerol 1-phosphate. sn-Glycerol 1-phosphate + NADP+ <=> Glycerone phosphate + NADPH + H+ (R05680, EC 1.1.1.261). Catalysed by glycerol-1-phosphate dehydrogenase [NAD(P)+]: egsA.
* sn-Glycerol 3-phosphate <=> Glycerone phosphate. sn-Glycerol 3-phosphate + FAD <=> Glycerone phosphate + FADH2 (R00848, EC 1.1.5.3). Catalysed by glycerol-3-phosphate dehydrogenase: TIRI35C_0636.
* sn-Glycero-3-phosphoethanolamine => Ethanolamine + sn-Glycerol 3-phosphate. sn-Glycero-3-phosphoethanolamine + H2O <=> Ethanolamine + sn-Glycerol 3-phosphate (R01470, EC 3.1.4.46). Catalysed by glycerophosphoryl diester phosphodiesterase: TIRI35C_0638, TIRI35C_0639.

Name of this pathway: Glycerophospholipid metabolism - Thermococcus camini
KEGG pathway tcq00564
Class: Metabolism > Lipid metabolism
